L-histidine biosynthesis in Dethiosulfatibacter aminovorans DSM 17477

Class: Amino-acid biosynthesis. Proteins placed by automatic annotation (unreviewed entries).

Sub-pathway: L-histidine from 5-phospho-alpha-D-ribose 1-diphosphate
Step 1 of 9: ATP phosphoribosyltransferase (EC 2.4.2.17). Genes: hisG (SAMN02745751_01909, A0A1M6H483)
  1-(5-phospho-beta-D-ribosyl)-ATP + diphosphate = 5-phospho-alpha-D-ribose 1-diphosphate + ATP [RHEA:18473]
Step 3 of 9: phosphoribosyl-AMP cyclohydrolase (EC 3.5.4.19); phosphoribosyl-ATP diphosphatase (EC 3.6.1.31). Genes: hisI (SAMN02745751_01902, A0A1M6H3E7)
  1-(5-phospho-beta-D-ribosyl)-5'-AMP + H2O = 1-(5-phospho-beta-D-ribosyl)-5-[(5-phospho-beta-D-ribosylamino)methylideneamino]imidazole-4-carboxamide [RHEA:20049]
  1-(5-phospho-beta-D-ribosyl)-ATP + H2O = 1-(5-phospho-beta-D-ribosyl)-5'-AMP + diphosphate + H(+) [RHEA:22828]
Step 4 of 9: 1-(5-phosphoribosyl)-5-[(5-phosphoribosylamino)methylideneamino]imidazole-4-carboxamide isomerase (EC 5.3.1.16). Genes: hisA (SAMN02745751_01904, A0A1M6H3L5)
  1-(5-phospho-beta-D-ribosyl)-5-[(5-phospho-beta-D-ribosylamino)methylideneamino]imidazole-4-carboxamide = 5-[(5-phospho-1-deoxy-D-ribulos-1-ylimino)methylamino]-1-(5-phospho-beta-D-ribosyl)imidazole-4-carboxamide [RHEA:15469]
Step 5 of 9: imidazole glycerol-phosphate synthase (EC 4.3.2.10). Genes: hisF (SAMN02745751_01903, A0A1M6H3J0)
  5-[(5-phospho-1-deoxy-D-ribulos-1-ylimino)methylamino]-1-(5-phospho-beta-D-ribosyl)imidazole-4-carboxamide + L-glutamine = D-erythro-1-(imidazol-4-yl)glycerol 3-phosphate + 5-amino-1-(5-phospho-beta-D-ribosyl)imidazole-4-carboxamide + L-glutamate + H(+) [RHEA:24793]
Step 5 of 9: imidazole glycerol-phosphate synthase (EC 4.3.2.10); glutaminase (EC 3.5.1.2). Genes: hisH (SAMN02745751_01905, A0A1M6H3V2)
  5-[(5-phospho-1-deoxy-D-ribulos-1-ylimino)methylamino]-1-(5-phospho-beta-D-ribosyl)imidazole-4-carboxamide + L-glutamine = D-erythro-1-(imidazol-4-yl)glycerol 3-phosphate + 5-amino-1-(5-phospho-beta-D-ribosyl)imidazole-4-carboxamide + L-glutamate + H(+) [RHEA:24793]
  L-glutamine + H2O = L-glutamate + NH4(+) [RHEA:15889]
Step 6 of 9: imidazoleglycerol-phosphate dehydratase (EC 4.2.1.19). Genes: hisB (SAMN02745751_01906, A0A1M6H3U4)
  D-erythro-1-(imidazol-4-yl)glycerol 3-phosphate = 3-(imidazol-4-yl)-2-oxopropyl phosphate + H2O [RHEA:11040]
Step 7 of 9: histidinol-phosphate transaminase (EC 2.6.1.9). Genes: hisC (SAMN02745751_01907, A0A1M6H3V3)
  L-histidinol phosphate + 2-oxoglutarate = 3-(imidazol-4-yl)-2-oxopropyl phosphate + L-glutamate [RHEA:23744]
Step 8 of 9: histidinol-phosphatase (EC 3.1.3.15). Genes: SAMN02745751_01476 (A0A1M6FN59), SAMN02745751_02786 (A0A1M6K2L5)
  L-histidinol phosphate + H2O = L-histidinol + phosphate [RHEA:14465]
Step 9 of 9: histidinol dehydrogenase (EC 1.1.1.23). Genes: hisD (SAMN02745751_01908, A0A1M6H401)
  L-histidinol + 2 NAD(+) + H2O = L-histidine + 2 NADH + 3 H(+) [RHEA:20641]
